EMBL GEMs Tetragenococcus solitarius NBRC 100494: Aromatic Compounds Degradation, B Ketoadipate pathway
Organism: Tetragenococcus solitarius NBRC 100494
6 reactions and 2 genes.
The model file names no subsystems; reactions are grouped by the subsystem or pathway that their identifiers have in BiGG, VMH, KEGG or MetaCyc, so a group may be only a fragment of its pathway.

- 3-Dehydroshikimate => H2O + 3,4-Dihydroxybenzoate in the cytosol. Dehydroshikimate dehydratase (EC 4.2.1.118), no gene assigned.
- O2 + 3,4-Dihydroxybenzoate => 2 H+ + Cis,cis-Butadiene-1,2,4-tricarboxylate in the cytosol. Protocatechuate 3 4 dioxygenase (EC 1.13.11.3), no gene assigned.
- H+ + Cis,cis-Butadiene-1,2,4-tricarboxylate => 4-Carboxymuconolactone in the cytosol. MUCCY kt (EC 5.5.1.2), encoded by WP_068710493.1.
- H+ + 4-Carboxymuconolactone => CO2 + 5-Oxo-4,5-dihydrofuran-2-acetate in the cytosol. 4CMLCL kt (EC 4.1.1.44), encoded by WP_068707673.1.
- H2O + 5-Oxo-4,5-dihydrofuran-2-acetate => H+ + 3-Oxoadipate in the cytosol. 3-oxoadipate enol-lactone hydrolase (EC 3.1.1.24), no gene assigned.
- Succinyl-CoA + 3-Oxoadipate => 3-Oxoadipyl-CoA + Succinate in the cytosol. 3-oxoadipate CoA-transferase (EC 2.8.3.6), no gene assigned.